Organism: Lotus japonicus
Source: MapMan bin assignment (PLAZA 5.0)

Pyridoxal kinase (1):
LjContig00141g0003223

MapMan bin: Coenzyme metabolism > pyridoxalphosphate biosynthesis > salvage biosynthetic pathway
Identifier: 7.7.2
Parent bin: Coenzyme metabolism > pyridoxalphosphate biosynthesis
Child terms with annotated genes: Coenzyme metabolism > pyridoxalphosphate biosynthesis > salvage biosynthetic pathway > pyridoxal kinase (SNO1/SOS4) (1)
